NADH dehydrogenase in Austwickia chelonae LK16-18

Genome GCF_003391095.1 (Actinomycetota); 14 of 15 orthologous groups present.

- NuoB, NADH:ubiquinone oxidoreductase 20 kD subunit (chain B) or related Fe-S oxidoreductase (COG0377; EC 7.1.1.2): DX923_RS09970 (WP_116114533.1, 134 aa), DX923_RS10055 (WP_116114563.1, 185 aa)
- NuoD, NADH:ubiquinone oxidoreductase 49 kD subunit (chain D) (COG0649; EC 7.1.1.2): DX923_RS02500 (WP_116112453.1, 393 aa), DX923_RS10045 (WP_116114559.1, 451 aa)
- NuoK, NADH:ubiquinone oxidoreductase subunit 11 or 4L (chain K) (COG0713; EC 7.1.1.2): DX923_RS10010 (WP_006502811.1, 99 aa)
- NuoA, NADH:ubiquinone oxidoreductase subunit 3 (chain A) (COG0838; EC 7.1.1.2): DX923_RS10060 (WP_116114565.1, 120 aa)
- NuoJ, NADH:ubiquinone oxidoreductase subunit 6 (chain J) (COG0839; EC 7.1.1.2): DX923_RS10015 (WP_162873119.1, 255 aa)
- NuoC, NADH:ubiquinone oxidoreductase 27 kD subunit (chain C) (COG0852; EC 7.1.1.2): DX923_RS09965 (WP_162872895.1, 166 aa), DX923_RS10050 (WP_116114561.1, 249 aa)
- NuoH, NADH:ubiquinone oxidoreductase subunit 1 (chain H) (COG1005; EC 7.1.1.2): DX923_RS10025 (WP_240322834.1, 466 aa)
- NuoN, NADH:ubiquinone oxidoreductase subunit 2 (chain N) (COG1007; EC 7.1.1.2): DX923_RS09995 (WP_116114541.1, 526 aa)
- NuoM, NADH:ubiquinone oxidoreductase subunit 4 (chain M) (COG1008; EC 7.1.1.2): DX923_RS10000 (WP_116114543.1, 529 aa)
- NuoL, Membrane H+-translocase/NADH:ubiquinone oxidoreductase subunit 5 (chain L)/Multisubunit Na+/H+ antiporter, MnhA subunit (COG1009; EC 7.1.1.2): DX923_RS01015 (WP_116112042.1, 992 aa), DX923_RS10005 (WP_116114545.1, 650 aa), DX923_RS12210 (WP_116115290.1, 964 aa)
- NuoG, NADH dehydrogenase/NADH:ubiquinone oxidoreductase 75 kD subunit (chain G) (COG1034; EC 7.1.1.2): DX923_RS10030 (WP_116114553.1, 823 aa)
- NuoI, Formate hydrogenlyase subunit 6/NADH:ubiquinone oxidoreductase 23 kD subunit (chain I) (COG1143; EC 7.1.1.2): DX923_RS09960 (WP_116116270.1, 150 aa), DX923_RS10020 (WP_116114549.1, 215 aa)
- NuoF, NADH:ubiquinone oxidoreductase, NADH-binding 51 kD subunit (chain F) (COG1894; EC 7.1.1.2): DX923_RS10035 (WP_116114555.1, 436 aa)
- NuoE, NADH:ubiquinone oxidoreductase 24 kD subunit (chain E) (COG1905; EC 7.1.1.2): DX923_RS10040 (WP_116114557.1, 288 aa)
Not found in this genome: NDUFA12 (COG3761)
